L-lysine biosynthesis via DAP pathway in Paraburkholderia eburnea

Class: Amino-acid biosynthesis. Proteins placed by automatic annotation (unreviewed entries).

Sub-pathway: (S)-tetrahydrodipicolinate from L-aspartate
Step 1 of 4: aspartate kinase (EC 2.7.2.4). Genes: B0G62_103312 (A0A2S4MG75)
  L-aspartate + ATP = 4-phospho-L-aspartate + ADP [RHEA:23776]
Step 2 of 4: aspartate-semialdehyde dehydrogenase (EC 1.2.1.11). Genes: asd (B0G62_102294, A0A2S4MIW2)
  L-aspartate 4-semialdehyde + phosphate + NADP(+) = 4-phospho-L-aspartate + NADPH + H(+) [RHEA:24284]
Step 3 of 4: 4-hydroxy-tetrahydrodipicolinate synthase (EC 4.3.3.7). Genes: dapA (B0G62_1075, A0A2S4M8Q3), dapA (B0G62_103353, A0A2S4MG84)
  L-aspartate 4-semialdehyde + pyruvate = (2S,4S)-4-hydroxy-2,3,4,5-tetrahydrodipicolinate + H2O + H(+) [RHEA:34171]
Step 4 of 4: 4-hydroxy-tetrahydrodipicolinate reductase (EC 1.17.1.8). Genes: dapB (B0G62_101539, A0A2S4MN08)
  (S)-2,3,4,5-tetrahydrodipicolinate + NAD(+) + H2O = (2S,4S)-4-hydroxy-2,3,4,5-tetrahydrodipicolinate + NADH + H(+) [RHEA:35323]
  (S)-2,3,4,5-tetrahydrodipicolinate + NADP(+) + H2O = (2S,4S)-4-hydroxy-2,3,4,5-tetrahydrodipicolinate + NADPH + H(+) [RHEA:35331]

Sub-pathway: LL-2,6-diaminopimelate from (S)-tetrahydrodipicolinate (succinylase route)
Step 1 of 3: 2,3,4,5-tetrahydropyridine-2,6-dicarboxylate N-succinyltransferase (EC 2.3.1.117). Genes: dapD (B0G62_103269, A0A2S4MH04)
  (S)-2,3,4,5-tetrahydrodipicolinate + succinyl-CoA + H2O = (S)-2-succinylamino-6-oxoheptanedioate + CoA [RHEA:17325]
Step 3 of 3: succinyl-diaminopimelate desuccinylase (EC 3.5.1.18). Genes: dapE (B0G62_103271, A0A2S4MGE3)
  N-succinyl-(2S,6S)-2,6-diaminopimelate + H2O = (2S,6S)-2,6-diaminopimelate + succinate [RHEA:22608]

Sub-pathway: DL-2,6-diaminopimelate from LL-2,6-diaminopimelate
Step 1 of 1: diaminopimelate epimerase (EC 5.1.1.7). Genes: dapF (B0G62_101828, A0A2S4MPA9)
  (2S,6S)-2,6-diaminopimelate = meso-2,6-diaminopimelate [RHEA:15393]

Sub-pathway: L-lysine from DL-2,6-diaminopimelate
Step 1 of 1: diaminopimelate decarboxylase (EC 4.1.1.20). Genes: lysA (B0G62_11969, A0A2S4LXS7)
  meso-2,6-diaminopimelate + H(+) = L-lysine + CO2 [RHEA:15101]
